MapMan bin: Cell cycle organisation > mitosis and meiosis > chromosome segregation > kinetochore proteins > NDC80 outer kinetochore complex > component NDC80
Species: Malus domestica
Database: MapMan bin assignment (PLAZA 5.0)
Identifier: 13.3.2.3.2.1
Parent bin: Cell cycle organisation > mitosis and meiosis > chromosome segregation > kinetochore proteins > NDC80 outer kinetochore complex

Genes assigned to this bin (2):
- MD08G1226900
- MD15G1419200
